Glyoxylate cycle in Chlamydomonas incerta

Class: Carbohydrate metabolism. Proteins placed by automatic annotation (unreviewed entries).

Sub-pathway: (S)-malate from isocitrate
Step 2 of 2: malate synthase (EC 2.3.3.9). Genes: HXX76_004093 (A0A835T6Y9)
  glyoxylate + acetyl-CoA + H2O = (S)-malate + CoA + H(+) [RHEA:18181]

Not placed at a step:
Other members. Genes: HXX76_010287 (A0A835SUT1)
